# Phytohormone action > brassinosteroid > conjugation and degradation > brassinosteroid hydroxylase (CYP72B)

Organism: Brassica napus
Source: MapMan bin assignment (PLAZA 5.0)

Genes assigned to this bin (2):
- A07p17820
- C04p24620

Identifier: 11.3.3.2
Parent bin: Phytohormone action > brassinosteroid > conjugation and degradation
